Chorismate biosynthesis in Pseudomonas kairouanensis

Class: Metabolic intermediate biosynthesis. Proteins placed by automatic annotation (unreviewed entries).

Sub-pathway: chorismate from D-erythrose 4-phosphate and phosphoenolpyruvate
Step 1 of 7: 3-deoxy-7-phosphoheptulonate synthase (EC 2.5.1.54). Genes: DYL59_19615 (A0A4Z0AL94), DYL59_02880 (A0A4Z0B015)
  D-erythrose 4-phosphate + phosphoenolpyruvate + H2O = 7-phospho-2-dehydro-3-deoxy-D-arabino-heptonate + phosphate [RHEA:14717]
Step 2 of 7: 3-dehydroquinate synthase (EC 4.2.3.4). Genes: aroB (DYL59_10930, A0A4Z0ASP9)
  7-phospho-2-dehydro-3-deoxy-D-arabino-heptonate = 3-dehydroquinate + phosphate [RHEA:21968]
Step 3 of 7: 3-dehydroquinate dehydratase (EC 4.2.1.10). Genes: aroQ (DYL59_28190, A0A4Z0AD31), aroQ (DYL59_24210, A0A4Z0AGH1), aroQ (DYL59_13895, A0A4Z0AQ91)
  3-dehydroquinate = 3-dehydroshikimate + H2O [RHEA:21096]
Step 4 of 7: shikimate dehydrogenase (NADP(+)) (EC 1.1.1.25). Genes: aroE (DYL59_28185, A0A4Z0ADJ9), aroE (DYL59_15210, A0A4Z0AR15)
  shikimate + NADP(+) = 3-dehydroshikimate + NADPH + H(+) [RHEA:17737]
Step 5 of 7: shikimate kinase (EC 2.7.1.71). Genes: aroK (DYL59_10925, A0A4Z0ATT8)
  shikimate + ATP = 3-phosphoshikimate + ADP + H(+) [RHEA:13121]
Step 6 of 7: 3-phosphoshikimate 1-carboxyvinyltransferase (EC 2.5.1.19). Genes: aroA (DYL59_05015, A0A4Z0AYX3), aroA (DYL59_02595, A0A4Z0B0V9)
  3-phosphoshikimate + phosphoenolpyruvate = 5-O-(1-carboxyvinyl)-3-phosphoshikimate + phosphate [RHEA:21256]
Step 7 of 7: chorismate synthase (EC 4.2.3.5). Genes: aroC (DYL59_13540, A0A4Z0ARB9)
  5-O-(1-carboxyvinyl)-3-phosphoshikimate = chorismate + phosphate [RHEA:21020]
